# Teichoic acid biosynthesis - Candidatus Liberibacter americanus
KEGG pathway lar00552
Organism: Candidatus Liberibacter americanus (Prokaryotes > Bacteria > Alphaproteobacteria > Liberibacter)
The steps and any description are KEGG's general ones. This genome's genes are matched to them by orthology.
Class: Metabolism > Glycan biosynthesis and metabolism

Teichoic acids (TAs) are a class of cell surface glycopolymers found in the cell wall of Gram-positive bacteria. They are anionic polymers consisting of glycerol phosphate (GroP) or ribitol phosphate (RboP) repeat units linked by phosphodiester bonds. There are two types of teichoic acids: wall teichoic acid (WTA), which is attached to peptidoglycan by a disaccharide linkage unit, and lipoteichoic acid (LTA), which is attached to the plasma membrane by the Glc-DAG anchor. The repat units of both WTA and LTA may further be modified by glycosyl residues and/or D-alanine esters, generating structural variations.

Reactions:
- di-trans,poly-cis-Undecaprenyl diphosphate => di-trans,poly-cis-Undecaprenyl phosphate. di-trans,poly-cis-Undecaprenyl diphosphate + H2O <=> di-trans,poly-cis-Undecaprenyl phosphate + Orthophosphate (R05627, EC 3.6.1.27). Catalysed by undecaprenyl-diphosphatase: bacA (lam_1013).
